A KEGG organism pathway
Organism: Corylus avellana (European hazelnut) (Eukaryotes > Plants > Eudicots > Birch family)
Derived from the reference map by orthology, which does not show that the pathway is active here.

[Reactions]
  (Glc)3 (GlcNAc)2 (Man)9 (PP-Dol)1 + Protein asparagine => Dolichyl diphosphate + (Glc)3 (GlcNAc)2 (Man)9 (Asn)1. Protein asparagine + G00008 <=> Dolichyl diphosphate + G00009 (R05976, EC 2.4.99.18). Catalysed by dolichyl-diphosphooligosaccharide---protein glycosyltransferase: STT3A (132165505), STT3B (132183610); dolichyl-diphosphooligosaccharide---protein glycosyltransferase subunit 1 (ribophorin I): 132188203, 132189632; dolichyl-diphosphooligosaccharide---protein glycosyltransferase subunit 2 (ribophorin II): HAP6 (132189275); dolichyl-diphosphooligosaccharide---protein glycosyltransferase subunit DAD1/OST2: ATDAD1 (132176467); dolichyl-diphosphooligosaccharide---protein glycosyltransferase subunit DDOST/WBP1: DGL1 (132167015); dolichyl-diphosphooligosaccharide---protein glycosyltransferase subunit MAGT1/TUSC3: 132170486, 132171765, 132171766; oligosaccharyltransferase complex subunit OSTC: 132189577; transmembrane protein 258: 132166015.
  (GlcNAc)2 (Man)9 (Asn)1 => (GlcNAc)2 (Man)8 (Asn)1. H2O + G00011 <=> D-Mannose + G10694 (R06722, EC 3.2.1.209). Catalysed by endoplasmic reticulum Man9GlcNAc2 1,2-alpha-mannosidase: MNS3 (132168679).
  (GlcNAc)2 (Man)8 (Asn)1 => (GlcNAc)2 (Man)5 (Asn)1. G10694 + 3 H2O <=> G00012 + 3 D-Mannose (R12479, EC 3.2.1.113). Catalysed by mannosyl-oligosaccharide alpha-1,2-mannosidase: MNS1 (132186715).
  (GlcNAc)2 (Man)5 (Asn)1 => (GlcNAc)3 (Man)5 (Asn)1. UDP-N-acetyl-D-glucosamine + G00012 <=> UDP + G00013 (R05983, EC 2.4.1.101). Catalysed by alpha-1,3-mannosyl-glycoprotein beta-1,2-N-acetylglucosaminyltransferase: CGL1 (132166998).
  (GlcNAc)3 (Man)5 (Asn)1 => (GlcNAc)3 (Man)3 (Asn)1. G00013 + 2 H2O <=> G00014 + 2 alpha-D-Mannose (R05984, EC 3.2.1.114). Catalysed by alpha-mannosidase II: GMII (132180583).
  (GlcNAc)3 (Man)3 (Asn)1 => (GlcNAc)4 (Man)3 (Asn)1. UDP-N-acetyl-D-glucosamine + G00014 <=> UDP + G00015 (R05985, EC 2.4.1.143). Catalysed by alpha-1,6-mannosyl-glycoprotein beta-1,2-N-acetylglucosaminyltransferase: 132181027.
  (GlcNAc)4 (Man)3 (Asn)1 => (GlcNAc)4 (Man)3 (Xyl)1 (Asn)1. UDP-D-xylose + G00015 <=> UDP + G00179 (R06016, EC 2.4.2.38). Catalysed by glycoprotein 2-beta-D-xylosyltransferase: XYLT (132174827).
  (GlcNAc)4 (Man)3 (Xyl)1 (Asn)1 => (GlcNAc)4 (LFuc)1 (Man)3 (Xyl)1 (Asn)1. GDP-L-fucose + G00179 <=> GDP + G13056 (R09318, EC 2.4.1.214). Catalysed by glycoprotein 3-alpha-L-fucosyltransferase: FUT12 (132179007).
  (GlcNAc)3 (LFuc)1 (Man)3 (Asn)1 => (GlcNAc)3 (LFuc)2 (Man)3. GDP-L-fucose + G10770 <=> GDP + G05477 (R11318, EC 2.4.1.214). Catalysed by glycoprotein 3-alpha-L-fucosyltransferase: FUT12.
  UDP-N-acetyl-D-glucosamine + N-Acetyl-D-glucosaminyldiphosphodolichol <=> UDP + N,N'-Chitobiosyldiphosphodolichol (R05970, EC 2.4.1.141). Catalysed by beta-1,4-N-acetylglucosaminyltransferase: 132164474, 132168407; beta-1,4-N-acetylglucosaminyltransferase: 132171132.
  GDP-D-mannose + N,N'-Chitobiosyldiphosphodolichol <=> GDP + G00003 (R05972, EC 2.4.1.142). Catalysed by beta-1,4-mannosyltransferase: 132186873.
  GDP-D-mannose + G00003 <=> GDP + G00004 (R05973, EC 2.4.1.132). Catalysed by alpha-1,3/alpha-1,6-mannosyltransferase: 132175552.
  G00005 + GDP-D-mannose <=> G10526 + GDP (R06127, EC 2.4.1.131). Catalysed by alpha-1,2-mannosyltransferase: LEW3 (132188397).
  G10526 + GDP-D-mannose <=> G00006 + GDP (R06128, EC 2.4.1.131). Catalysed by alpha-1,2-mannosyltransferase: LEW3.
  GDP-D-mannose + G00004 <=> GDP + G00005 (R06238, EC 2.4.1.257). Catalysed by alpha-1,3/alpha-1,6-mannosyltransferase: 132175552.
  Dolichyl phosphate D-mannose + G00006 <=> Dolichyl phosphate + G10595 (R06258, EC 2.4.1.258). Catalysed by alpha-1,3-mannosyltransferase: ALG3 (132170750).
  Dolichyl phosphate D-mannose + G10596 <=> Dolichyl phosphate + G10597 (R06260, EC 2.4.1.260). Catalysed by alpha-1,6-mannosyltransferase: ALG12 (132179831).
  Dolichyl phosphate D-mannose + G10597 <=> Dolichyl phosphate + G00007 (R06261, EC 2.4.1.261). Catalysed by alpha-1,2-mannosyltransferase: EBS3 (132175816), 132174893.

[Interactions and regulation (reference wiring, genes placed by orthology)]
  MNS3 is linked to MNS1 (relation type not given).
  MNS1 is linked to CGL1 (relation type not given).
  CGL1 is linked to GMII (relation type not given).
  GMII is linked to 132181027 [MGAT2] (relation type not given).
  132181027 [MGAT2] is linked to XYLT (relation type not given).
  XYLT is linked to FUT12 (relation type not given).
  FUT12 is linked to GALT1 and HEXO3/HEXO2/HEXO1 (relation type not given).
  GALT1 is linked to FUT13 (relation type not given).
  FUT13 is linked to HEXO3/HEXO2/HEXO1 (relation type not given).

[Other genes on the map]
  GALT1 (132179348): beta-1,3-galactosyltransferase GALT1 [K14413; EC 2.4.1.-]
  FUT13 (132190595): alpha-(1,4)-fucosyltransferase [K14412; EC 2.4.1.65]
  HEXO3 (132165373): beta-hexosaminidase 3 [K12373; EC 3.2.1.52]
  HEXO2 (132167497): beta-hexosaminidase 2 [K12373; EC 3.2.1.52]
  HEXO1 (132186731): beta-hexosaminidase 1 [K12373; EC 3.2.1.52]

The pathway described above: Various types of N-glycan biosynthesis - Corylus avellana (European hazelnut)
KEGG pathway cave00513
Class: Metabolism > Glycan biosynthesis and metabolism

[Modules complete in this genome]
  N-glycosylation by oligosaccharyltransferase (M00072)
